Solute transport
Aegilops tauschii, MapMan bin assignment (PLAZA 5.0)

Identifier: 24
Child terms with annotated genes: Solute transport > primary active transport (190); Solute transport > carrier-mediated transport (925); Solute transport > channels (167); Solute transport > porins (12)

Solute transport > primary active transport (190):
AET0Gv20023500, AET0Gv20098800, AET1Gv20001800, AET1Gv20041300, AET1Gv20053000, AET1Gv20112100, AET1Gv20125800, AET1Gv20201000, AET1Gv20264700, AET1Gv20315400, AET1Gv20345300, AET1Gv20362700, AET1Gv20423600, AET1Gv20587600, AET1Gv20612700, AET1Gv20616100, AET1Gv20624600, AET1Gv20677300, AET1Gv20719200, AET1Gv20734000, AET1Gv20740800, AET1Gv20802800, AET1Gv20803000, AET1Gv20821000, AET1Gv20821100,
AET1Gv20841800, AET1Gv20964400, AET1Gv21037700, AET2Gv20019800, AET2Gv20051700, AET2Gv20081300, AET2Gv20087700, AET2Gv20102000, AET2Gv20103200, AET2Gv20221200, AET2Gv20255500, AET2Gv20257000, AET2Gv20428900, AET2Gv20447300, AET2Gv20626900, AET2Gv20669500, AET2Gv20732600, AET2Gv20766600, AET2Gv20837000, AET2Gv20910400, AET2Gv20933900, AET2Gv20937900, AET2Gv20956900, AET2Gv20963600, AET2Gv20998700,
AET2Gv20999000, AET2Gv21024500, AET2Gv21085300, AET2Gv21103000, AET2Gv21145900, AET2Gv21149100, AET2Gv21247400, AET2Gv21273600, AET3Gv20041600, AET3Gv20258800, AET3Gv20269200, AET3Gv20270200, AET3Gv20282000, AET3Gv20310500, AET3Gv20332000, AET3Gv20428300, AET3Gv20486000, AET3Gv20521600, AET3Gv20537600, AET3Gv20537800, AET3Gv20544800, AET3Gv20582900, AET3Gv20611700, AET3Gv20625100, AET3Gv20626400,
AET3Gv20626700, AET3Gv20652100, AET3Gv20677000, AET3Gv20741600, AET3Gv20793100, AET3Gv20796400, AET3Gv20816300, AET3Gv20827800, AET3Gv20838500, AET3Gv20931200, AET3Gv21078500, AET3Gv21096200, AET3Gv21145400, AET3Gv21212700, AET4Gv20053000, AET4Gv20127200, AET4Gv20166500, AET4Gv20183400, AET4Gv20196600, AET4Gv20234300, AET4Gv20452200, AET4Gv20456300, AET4Gv20460000, AET4Gv20516600, AET4Gv20517700,
AET4Gv20520700, AET4Gv20563700, AET4Gv20609200, AET4Gv20630400, AET4Gv20640600, AET4Gv20667900, AET4Gv20711400, AET4Gv20724200, AET4Gv20803900, AET4Gv20814800, AET4Gv20839000, AET4Gv20853900, AET4Gv20887500, AET5Gv20010900, AET5Gv20194600, AET5Gv20224600, AET5Gv20333900, AET5Gv20362000, AET5Gv20401700, AET5Gv20459700, AET5Gv20470600, AET5Gv20589100, AET5Gv20589800, AET5Gv20603100, AET5Gv20646600,
AET5Gv20797600, AET5Gv20863700, AET5Gv20887700, AET5Gv20895000, AET5Gv20988900, AET5Gv21030200, AET5Gv21085400, AET5Gv21245200, AET6Gv20000300, AET6Gv20097300, AET6Gv20277300, AET6Gv20304100, AET6Gv20358300, AET6Gv20366500, AET6Gv20376900, AET6Gv20391500, AET6Gv20397500, AET6Gv20398800, AET6Gv20415800, AET6Gv20434600, AET6Gv20447700, AET6Gv20465900, AET6Gv20677300, AET6Gv20855600, AET6Gv20889300,
AET6Gv20961700, AET7Gv20194300, AET7Gv20269200, AET7Gv20299500, AET7Gv20303900, AET7Gv20304100, AET7Gv20304600, AET7Gv20304800, AET7Gv20305100, AET7Gv20305200, AET7Gv20306600, AET7Gv20308500, AET7Gv20360700, AET7Gv20369700, AET7Gv20377800, AET7Gv20473600, AET7Gv20572500, AET7Gv20587600, AET7Gv20624600, AET7Gv20657900, AET7Gv20700200, AET7Gv20843000, AET7Gv20885000, AET7Gv20895100, AET7Gv20897100,
AET7Gv20908100, AET7Gv20927600, AET7Gv20932700, AET7Gv20951400, AET7Gv21017000, AET7Gv21017700, AET7Gv21057700, AET7Gv21172900, AET7Gv21175500, AET7Gv21180000, AET7Gv21192400, AET7Gv21252700, AET7Gv21266100, AET7Gv21294700, AET7Gv21364000

Solute transport > carrier-mediated transport (925):
AET0Gv20035500, AET0Gv20060300, AET0Gv20076300, AET0Gv20112900, AET0Gv20127700, AET1Gv20028400, AET1Gv20044000, AET1Gv20062200, AET1Gv20065900, AET1Gv20068100, AET1Gv20074500, AET1Gv20082100, AET1Gv20103800, AET1Gv20108400, AET1Gv20112500, AET1Gv20128100, AET1Gv20145200, AET1Gv20145500, AET1Gv20146500, AET1Gv20161400, AET1Gv20182900, AET1Gv20191200, AET1Gv20195700, AET1Gv20229500, AET1Gv20250500,
AET1Gv20277300, AET1Gv20279700, AET1Gv20286000, AET1Gv20286900, AET1Gv20290300, AET1Gv20309300, AET1Gv20312100, AET1Gv20317600, AET1Gv20323800, AET1Gv20345600, AET1Gv20346300, AET1Gv20355800, AET1Gv20366700, AET1Gv20381300, AET1Gv20381500, AET1Gv20405800, AET1Gv20424300, AET1Gv20440600, AET1Gv20474800, AET1Gv20481600, AET1Gv20487900, AET1Gv20498000, AET1Gv20509100, AET1Gv20509600, AET1Gv20510300,
AET1Gv20510400, AET1Gv20511500, AET1Gv20517700, AET1Gv20522500, AET1Gv20527200, AET1Gv20534300, AET1Gv20534500, AET1Gv20549800, AET1Gv20560800, AET1Gv20592000, AET1Gv20598100, AET1Gv20622000, AET1Gv20623100, AET1Gv20623500, AET1Gv20641600, AET1Gv20641800, AET1Gv20642700, AET1Gv20650600, AET1Gv20650800, AET1Gv20665500, AET1Gv20668400, AET1Gv20670200, AET1Gv20686700, AET1Gv20707200, AET1Gv20707300,
AET1Gv20707800, AET1Gv20711600, AET1Gv20722100, AET1Gv20724100, AET1Gv20734200, AET1Gv20736400, AET1Gv20762800, AET1Gv20797900, AET1Gv20803800, AET1Gv20817900, AET1Gv20846900, AET1Gv20855800, AET1Gv20868800, AET1Gv20869400, AET1Gv20903200, AET1Gv20911000, AET1Gv20915700, AET1Gv20926300, AET1Gv20926500, AET1Gv20926600, AET1Gv20927200, AET1Gv20968900, AET1Gv20977200, AET1Gv20987500, AET1Gv21006300,
AET1Gv21009400, AET1Gv21043200, AET2Gv20016200, AET2Gv20024500, AET2Gv20058300, AET2Gv20063900, AET2Gv20070100, AET2Gv20070400, AET2Gv20073100, AET2Gv20073400, AET2Gv20074700, AET2Gv20076600, AET2Gv20076700, AET2Gv20085900, AET2Gv20087900, AET2Gv20088100, AET2Gv20109300, AET2Gv20137800, AET2Gv20140500, AET2Gv20155300, AET2Gv20155400, AET2Gv20214700, AET2Gv20230200, AET2Gv20232700, AET2Gv20244300,
AET2Gv20249500, AET2Gv20280100, AET2Gv20287000, AET2Gv20291300, AET2Gv20315100, AET2Gv20365700, AET2Gv20400700, AET2Gv20401100, AET2Gv20401200, AET2Gv20402200, AET2Gv20409500, AET2Gv20413600, AET2Gv20422500, AET2Gv20431700, AET2Gv20432800, AET2Gv20437700, AET2Gv20438900, AET2Gv20443800, AET2Gv20468200, AET2Gv20468400, AET2Gv20469200, AET2Gv20471700, AET2Gv20472900, AET2Gv20482500, AET2Gv20519600,
AET2Gv20521800, AET2Gv20534600, AET2Gv20567600, AET2Gv20575700, AET2Gv20584900, AET2Gv20589100, AET2Gv20595100, AET2Gv20600200, AET2Gv20608400, AET2Gv20629200, AET2Gv20630100, AET2Gv20638600, AET2Gv20643000, AET2Gv20645000, AET2Gv20645100, AET2Gv20657300, AET2Gv20657400, AET2Gv20678500, AET2Gv20691600, AET2Gv20699400, AET2Gv20702400, AET2Gv20714000, AET2Gv20718300, AET2Gv20718700, AET2Gv20724900,
AET2Gv20725700, AET2Gv20725800, AET2Gv20725900, AET2Gv20727400, AET2Gv20735600, AET2Gv20736300, AET2Gv20738800, AET2Gv20740000, AET2Gv20740700, AET2Gv20749100, AET2Gv20782500, AET2Gv20783300, AET2Gv20784200, AET2Gv20786900, AET2Gv20787200, AET2Gv20797200, AET2Gv20805600, AET2Gv20810100, AET2Gv20834700, AET2Gv20838000, AET2Gv20840600, AET2Gv20842600, AET2Gv20843900, AET2Gv20849300, AET2Gv20859000,
AET2Gv20861700, AET2Gv20867900, AET2Gv20883800, AET2Gv20888400, AET2Gv20890600, AET2Gv20894900, AET2Gv20897400, AET2Gv20901900, AET2Gv20911600, AET2Gv20921200, AET2Gv20931200, AET2Gv20937800, AET2Gv20941800, AET2Gv20944500, AET2Gv20945000, AET2Gv20946700, AET2Gv20950100, AET2Gv20950200, AET2Gv20959100, AET2Gv20959300, AET2Gv20959400, AET2Gv20962200, AET2Gv20979400, AET2Gv20979700, AET2Gv20981500,
AET2Gv20981700, AET2Gv21000200, AET2Gv21000300, AET2Gv21000600, AET2Gv21000700, AET2Gv21037100, AET2Gv21038100, AET2Gv21068200, AET2Gv21068500, AET2Gv21068600, AET2Gv21069000, AET2Gv21069200, AET2Gv21077200, AET2Gv21092500, AET2Gv21098100, AET2Gv21109000, AET2Gv21109900, AET2Gv21110200, AET2Gv21112800, AET2Gv21113300, AET2Gv21115700, AET2Gv21138200, AET2Gv21140700, AET2Gv21149900, AET2Gv21152300,
AET2Gv21152900, AET2Gv21176100, AET2Gv21196600, AET2Gv21196700, AET2Gv21215600, AET2Gv21216400, AET2Gv21234400, AET2Gv21235100, AET2Gv21241000, AET2Gv21242700, AET2Gv21246600, AET2Gv21266700, AET2Gv21271200, AET2Gv21277300, AET2Gv21277400, AET2Gv21277600, AET2Gv21277900, AET2Gv21278200, AET2Gv21289300, AET2Gv21299700, AET2Gv21309400, AET3Gv20012400, AET3Gv20015500, AET3Gv20036900, AET3Gv20047500,
AET3Gv20054600, AET3Gv20057000, AET3Gv20061000, AET3Gv20069400, AET3Gv20074000, AET3Gv20124300, AET3Gv20125300, AET3Gv20126800, AET3Gv20128600, AET3Gv20132700, AET3Gv20167900, AET3Gv20176500, AET3Gv20207600, AET3Gv20210700, AET3Gv20226700, AET3Gv20267000, AET3Gv20273100, AET3Gv20275000, AET3Gv20285100, AET3Gv20294700, AET3Gv20317900, AET3Gv20320700, AET3Gv20332800, AET3Gv20336800, AET3Gv20338300,
AET3Gv20338900, AET3Gv20370100, AET3Gv20384100, AET3Gv20412700, AET3Gv20416300, AET3Gv20416400, AET3Gv20418000, AET3Gv20419900, AET3Gv20430800, AET3Gv20431200, AET3Gv20440200, AET3Gv20445400, AET3Gv20489400, AET3Gv20497700, AET3Gv20499700, AET3Gv20508600, AET3Gv20535000, AET3Gv20549500, AET3Gv20554000, AET3Gv20555500, AET3Gv20567200, AET3Gv20570900, AET3Gv20571700, AET3Gv20604000, AET3Gv20612900,
AET3Gv20613400, AET3Gv20618500, AET3Gv20619500, AET3Gv20621700, AET3Gv20639000, AET3Gv20643200, AET3Gv20651900, AET3Gv20681800, AET3Gv20702300, AET3Gv20702400, AET3Gv20709900, AET3Gv20740000, AET3Gv20752600, AET3Gv20752800, AET3Gv20753900, AET3Gv20760500, AET3Gv20769200, AET3Gv20770400, AET3Gv20772300, AET3Gv20783100, AET3Gv20783500, AET3Gv20787600, AET3Gv20798400, AET3Gv20813100, AET3Gv20827000,
AET3Gv20828900, AET3Gv20829600, AET3Gv20851200, AET3Gv20851400, AET3Gv20851700, AET3Gv20851800, AET3Gv20853400, AET3Gv20853500, AET3Gv20854600, AET3Gv20861000, AET3Gv20862700, AET3Gv20862900, AET3Gv20872900, AET3Gv20877600, AET3Gv20882200, AET3Gv20910600, AET3Gv20911300, AET3Gv20912500, AET3Gv20925000, AET3Gv20933800, AET3Gv20948900, AET3Gv20988600, AET3Gv20998000, AET3Gv21009700, AET3Gv21016500,
AET3Gv21077900, AET3Gv21078000, AET3Gv21079000, AET3Gv21093700, AET3Gv21105600, AET3Gv21106300, AET3Gv21125800, AET3Gv21134600, AET3Gv21150500, AET3Gv21163600, AET3Gv21163700, AET3Gv21164600, AET3Gv21164800, AET3Gv21206100, AET3Gv21222200, AET3Gv21227200, AET3Gv21232000, AET4Gv20005100, AET4Gv20018900, AET4Gv20023500, AET4Gv20029600, AET4Gv20029800, AET4Gv20040600, AET4Gv20041100, AET4Gv20041800,
AET4Gv20048500, AET4Gv20049700, AET4Gv20057000, AET4Gv20065100, AET4Gv20067600, AET4Gv20075300, AET4Gv20108000, AET4Gv20119100, AET4Gv20119500, AET4Gv20129900, AET4Gv20133600, AET4Gv20136900, AET4Gv20140300, AET4Gv20144000, AET4Gv20152900, AET4Gv20157200, AET4Gv20161900, AET4Gv20177100, AET4Gv20187900, AET4Gv20198800, AET4Gv20210400, AET4Gv20211100, AET4Gv20235100, AET4Gv20238300, AET4Gv20268800,
AET4Gv20269300, AET4Gv20269800, AET4Gv20282800, AET4Gv20286200, AET4Gv20286400, AET4Gv20310400, AET4Gv20315200, AET4Gv20316900, AET4Gv20348000, AET4Gv20353200, AET4Gv20418300, AET4Gv20425100, AET4Gv20435700, AET4Gv20443500, AET4Gv20448700, AET4Gv20481400, AET4Gv20499000, AET4Gv20504100, AET4Gv20511300, AET4Gv20538500, AET4Gv20545100, AET4Gv20548500, AET4Gv20555800, AET4Gv20560600, AET4Gv20572900,
AET4Gv20585100, AET4Gv20585200, AET4Gv20585300, AET4Gv20587200, AET4Gv20591500, AET4Gv20597100, AET4Gv20599300, AET4Gv20606400, AET4Gv20610500, AET4Gv20611600, AET4Gv20619000, AET4Gv20621900, AET4Gv20632200, AET4Gv20647000, AET4Gv20649300, AET4Gv20649600, AET4Gv20649700, AET4Gv20651300, AET4Gv20651900, AET4Gv20667500, AET4Gv20675700, AET4Gv20680900, AET4Gv20695100, AET4Gv20698700, AET4Gv20707000,
AET4Gv20714400, AET4Gv20725000, AET4Gv20730200, AET4Gv20730400, AET4Gv20730600, AET4Gv20736200, AET4Gv20736700, AET4Gv20742500, AET4Gv20745800, AET4Gv20751200, AET4Gv20752300, AET4Gv20752400, AET4Gv20752600, AET4Gv20752800, AET4Gv20760900, AET4Gv20762500, AET4Gv20763600, AET4Gv20771800, AET4Gv20773000, AET4Gv20774800, AET4Gv20777600, AET4Gv20783400, AET4Gv20791600, AET4Gv20795000, AET4Gv20803100,
AET4Gv20808700, AET4Gv20813800, AET4Gv20816900, AET4Gv20820400, AET4Gv20833000, AET4Gv20844000, AET4Gv20844300, AET4Gv20852000, AET4Gv20857400, AET4Gv20871600, AET4Gv20884800, AET4Gv20885800, AET5Gv20003000, AET5Gv20003900, AET5Gv20005400, AET5Gv20009100, AET5Gv20011600, AET5Gv20044400, AET5Gv20076100, AET5Gv20080200, AET5Gv20080800, AET5Gv20083000, AET5Gv20098800, AET5Gv20103000, AET5Gv20107900,
AET5Gv20108800, AET5Gv20117400, AET5Gv20119800, AET5Gv20131000, AET5Gv20146500, AET5Gv20164000, AET5Gv20164800, AET5Gv20175400, AET5Gv20195700, AET5Gv20199700, AET5Gv20208000, AET5Gv20209900, AET5Gv20219400, AET5Gv20233600, AET5Gv20243400, AET5Gv20248700, AET5Gv20252100, AET5Gv20262000, AET5Gv20270600, AET5Gv20270900, AET5Gv20271900, AET5Gv20276100, AET5Gv20314500, AET5Gv20320300, AET5Gv20325800,
AET5Gv20344900, AET5Gv20349300, AET5Gv20353800, AET5Gv20362700, AET5Gv20365100, AET5Gv20365500, AET5Gv20367900, AET5Gv20370500, AET5Gv20387200, AET5Gv20388900, AET5Gv20389300, AET5Gv20391800, AET5Gv20395300, AET5Gv20404800, AET5Gv20418600, AET5Gv20437700, AET5Gv20438800, AET5Gv20443300, AET5Gv20451500, AET5Gv20452900, AET5Gv20453800, AET5Gv20462400, AET5Gv20480200, AET5Gv20480300, AET5Gv20480500,
AET5Gv20486700, AET5Gv20488700, AET5Gv20495600, AET5Gv20497800, AET5Gv20532500, AET5Gv20532600, AET5Gv20536200, AET5Gv20547200, AET5Gv20553800, AET5Gv20555400, AET5Gv20559500, AET5Gv20565500, AET5Gv20580700, AET5Gv20583200, AET5Gv20583400, AET5Gv20584000, AET5Gv20584100, AET5Gv20603200, AET5Gv20611800, AET5Gv20618100, AET5Gv20626900, AET5Gv20642100, AET5Gv20662500, AET5Gv20664800, AET5Gv20665000,
AET5Gv20665200, AET5Gv20683800, AET5Gv20689800, AET5Gv20695700, AET5Gv20716300, AET5Gv20718700, AET5Gv20721900, AET5Gv20725900, AET5Gv20750300, AET5Gv20754100, AET5Gv20787000, AET5Gv20803800, AET5Gv20822900, AET5Gv20823900, AET5Gv20833900, AET5Gv20843100, AET5Gv20850100, AET5Gv20852900, AET5Gv20864700, AET5Gv20864800, AET5Gv20877700, AET5Gv20881400, AET5Gv20881600, AET5Gv20903700, AET5Gv20908300,
AET5Gv20911600, AET5Gv20931600, AET5Gv20942800, AET5Gv20995800, AET5Gv21005600, AET5Gv21020500, AET5Gv21032700, AET5Gv21066900, AET5Gv21072400, AET5Gv21088500, AET5Gv21114800, AET5Gv21117700, AET5Gv21118000, AET5Gv21118200, AET5Gv21119000, AET5Gv21123900, AET5Gv21128900, AET5Gv21143500, AET5Gv21143700, AET5Gv21161800, AET5Gv21179200, AET5Gv21189400, AET5Gv21192100, AET5Gv21207600, AET5Gv21208900,
AET5Gv21212500, AET5Gv21218500, AET6Gv20006200, AET6Gv20006600, AET6Gv20020700, AET6Gv20021100, AET6Gv20021700, AET6Gv20072300, AET6Gv20072400, AET6Gv20072500, AET6Gv20072600, AET6Gv20072700, AET6Gv20072800, AET6Gv20075500, AET6Gv20076500, AET6Gv20076700, AET6Gv20076800, AET6Gv20077000, AET6Gv20077100, AET6Gv20077200, AET6Gv20099600, AET6Gv20104200, AET6Gv20109300, AET6Gv20110000, AET6Gv20149300,
AET6Gv20160300, AET6Gv20160500, AET6Gv20167200, AET6Gv20219600, AET6Gv20228500, AET6Gv20254500, AET6Gv20254700, AET6Gv20257900, AET6Gv20265800, AET6Gv20276600, AET6Gv20282100, AET6Gv20349000, AET6Gv20367300, AET6Gv20380800, AET6Gv20395400, AET6Gv20416600, AET6Gv20432900, AET6Gv20438900, AET6Gv20448800, AET6Gv20453300, AET6Gv20474200, AET6Gv20479900, AET6Gv20481800, AET6Gv20511200, AET6Gv20542900,
AET6Gv20569500, AET6Gv20580700, AET6Gv20589600, AET6Gv20603200, AET6Gv20610100, AET6Gv20610400, AET6Gv20623600, AET6Gv20627900, AET6Gv20628100, AET6Gv20628200, AET6Gv20631600, AET6Gv20636300, AET6Gv20637000, AET6Gv20639700, AET6Gv20652200, AET6Gv20656300, AET6Gv20661700, AET6Gv20664600, AET6Gv20673600, AET6Gv20674500, AET6Gv20678500, AET6Gv20682300, AET6Gv20682700, AET6Gv20683800, AET6Gv20684000,
AET6Gv20684100, AET6Gv20685700, AET6Gv20688900, AET6Gv20706200, AET6Gv20712800, AET6Gv20716100, AET6Gv20729400, AET6Gv20732200, AET6Gv20732900, AET6Gv20737600, AET6Gv20762900, AET6Gv20766600, AET6Gv20768900, AET6Gv20794300, AET6Gv20812400, AET6Gv20814900, AET6Gv20860000, AET6Gv20862600, AET6Gv20862900, AET6Gv20864800, AET6Gv20868400, AET6Gv20868700, AET6Gv20892500, AET6Gv20893100, AET6Gv20910700,
AET6Gv20930800, AET6Gv20931300, AET6Gv20932200, AET6Gv20936200, AET6Gv20969500, AET6Gv20969600, AET6Gv20972600, AET6Gv20990400, AET6Gv21013000, AET6Gv21014600, AET6Gv21015900, AET6Gv21018500, AET6Gv21019200, AET7Gv20024100, AET7Gv20025100, AET7Gv20030500, AET7Gv20036100, AET7Gv20044900, AET7Gv20055700, AET7Gv20067900, AET7Gv20075800, AET7Gv20104900, AET7Gv20108600, AET7Gv20114300, AET7Gv20115700,
AET7Gv20116000, AET7Gv20116200, AET7Gv20116400, AET7Gv20142600, AET7Gv20149600, AET7Gv20166700, AET7Gv20167800, AET7Gv20176000, AET7Gv20205500, AET7Gv20224400, AET7Gv20234000, AET7Gv20242500, AET7Gv20251400, AET7Gv20263500, AET7Gv20265000, AET7Gv20265100, AET7Gv20266600, AET7Gv20267900, AET7Gv20277100, AET7Gv20277200, AET7Gv20277400, AET7Gv20277500, AET7Gv20312700, AET7Gv20312800, AET7Gv20313200,
AET7Gv20314500, AET7Gv20316600, AET7Gv20329600, AET7Gv20332600, AET7Gv20354700, AET7Gv20360900, AET7Gv20362700, AET7Gv20365900, AET7Gv20373900, AET7Gv20383100, AET7Gv20385300, AET7Gv20388300, AET7Gv20392900, AET7Gv20416300, AET7Gv20441800, AET7Gv20451400, AET7Gv20471700, AET7Gv20480800, AET7Gv20481100, AET7Gv20485500, AET7Gv20486200, AET7Gv20495300, AET7Gv20497900, AET7Gv20521200, AET7Gv20526200,
AET7Gv20526400, AET7Gv20531100, AET7Gv20560400, AET7Gv20564300, AET7Gv20570200, AET7Gv20570400, AET7Gv20571800, AET7Gv20592200, AET7Gv20593800, AET7Gv20600600, AET7Gv20618000, AET7Gv20633100, AET7Gv20634200, AET7Gv20640400, AET7Gv20643200, AET7Gv20652900, AET7Gv20659600, AET7Gv20667300, AET7Gv20671500, AET7Gv20695500, AET7Gv20712900, AET7Gv20718600, AET7Gv20751400, AET7Gv20752200, AET7Gv20753100,
AET7Gv20770600, AET7Gv20771100, AET7Gv20777700, AET7Gv20778200, AET7Gv20792100, AET7Gv20799800, AET7Gv20807400, AET7Gv20807800, AET7Gv20813500, AET7Gv20817800, AET7Gv20818000, AET7Gv20836400, AET7Gv20878200, AET7Gv20889400, AET7Gv20896700, AET7Gv20904900, AET7Gv20905800, AET7Gv20906500, AET7Gv20907200, AET7Gv20907500, AET7Gv20918400, AET7Gv20923700, AET7Gv20934200, AET7Gv20934300, AET7Gv20935200,
AET7Gv20953400, AET7Gv20956800, AET7Gv20962000, AET7Gv20989300, AET7Gv20995800, AET7Gv21000000, AET7Gv21000400, AET7Gv21001700, AET7Gv21001900, AET7Gv21002200, AET7Gv21015100, AET7Gv21015200, AET7Gv21017800, AET7Gv21018100, AET7Gv21018200, AET7Gv21018600, AET7Gv21036700, AET7Gv21043200, AET7Gv21090700, AET7Gv21098800, AET7Gv21123700, AET7Gv21129200, AET7Gv21129800, AET7Gv21136400, AET7Gv21137800,
AET7Gv21155500, AET7Gv21162200, AET7Gv21171600, AET7Gv21174600, AET7Gv21174700, AET7Gv21179800, AET7Gv21185500, AET7Gv21193100, AET7Gv21198200, AET7Gv21203900, AET7Gv21204000, AET7Gv21207300, AET7Gv21212500, AET7Gv21216600, AET7Gv21224200, AET7Gv21231600, AET7Gv21231800, AET7Gv21235000, AET7Gv21265200, AET7Gv21281500, AET7Gv21283100, AET7Gv21293400, AET7Gv21328200, AET7Gv21335600, AET7Gv21337800

Solute transport > channels (167):
AET1Gv20045900, AET1Gv20046000, AET1Gv20060700, AET1Gv20074400, AET1Gv20214000, AET1Gv20315800, AET1Gv20327000, AET1Gv20437600, AET1Gv20457500, AET1Gv20459100, AET1Gv20509300, AET1Gv20524100, AET1Gv20540500, AET1Gv20602400, AET1Gv20647300, AET1Gv20702800, AET1Gv20766300, AET1Gv20939600, AET1Gv21004800, AET1Gv21004900, AET1Gv21005200, AET1Gv21005400, AET2Gv20043500, AET2Gv20123000, AET2Gv20417400,
AET2Gv20418200, AET2Gv20470100, AET2Gv20569800, AET2Gv20597800, AET2Gv20672800, AET2Gv20674600, AET2Gv20711500, AET2Gv20773300, AET2Gv20803000, AET2Gv20805900, AET2Gv20823700, AET2Gv20837500, AET2Gv20847800, AET2Gv20883900, AET2Gv20886500, AET2Gv20894400, AET2Gv20902800, AET2Gv20904200, AET2Gv20917400, AET2Gv21004900, AET2Gv21017900, AET2Gv21144900, AET3Gv20018700, AET3Gv20038500, AET3Gv20053900,
AET3Gv20299000, AET3Gv20343700, AET3Gv20352600, AET3Gv20352700, AET3Gv20388700, AET3Gv20463900, AET3Gv20469500, AET3Gv20530800, AET3Gv20552600, AET3Gv20572400, AET3Gv20588400, AET3Gv20601200, AET3Gv20615800, AET3Gv20625500, AET3Gv20645400, AET3Gv20694100, AET3Gv20718000, AET3Gv20762800, AET3Gv20770100, AET3Gv20789200, AET3Gv20848600, AET3Gv20849400, AET3Gv20850200, AET3Gv20850300, AET3Gv20924700,
AET3Gv21125300, AET4Gv20022200, AET4Gv20033400, AET4Gv20047900, AET4Gv20118800, AET4Gv20195800, AET4Gv20263300, AET4Gv20283400, AET4Gv20595500, AET4Gv20667800, AET4Gv20693400, AET4Gv20785400, AET4Gv20798100, AET4Gv20798200, AET4Gv20823600, AET4Gv20834100, AET5Gv20027000, AET5Gv20034100, AET5Gv20043400, AET5Gv20130900, AET5Gv20203500, AET5Gv20232400, AET5Gv20253500, AET5Gv20375200, AET5Gv20445400,
AET5Gv20450900, AET5Gv20516900, AET5Gv20528600, AET5Gv20528800, AET5Gv20529200, AET5Gv20529300, AET5Gv20529800, AET5Gv20529900, AET5Gv20531700, AET5Gv20549900, AET5Gv20604200, AET5Gv20609000, AET5Gv20764500, AET5Gv20789900, AET5Gv20837300, AET5Gv20875000, AET5Gv20891600, AET5Gv20904100, AET5Gv20909300, AET5Gv20915900, AET5Gv21156000, AET5Gv21177100, AET5Gv21212900, AET5Gv21239800, AET5Gv21241900,
AET6Gv20124900, AET6Gv20128500, AET6Gv20208400, AET6Gv20412700, AET6Gv20496200, AET6Gv20562400, AET6Gv20586400, AET6Gv20595900, AET6Gv20606000, AET6Gv20607000, AET6Gv20649000, AET6Gv20652800, AET6Gv20658500, AET6Gv20732100, AET6Gv20760300, AET6Gv20861200, AET6Gv20862200, AET6Gv20863300, AET6Gv20980300, AET6Gv20980500, AET7Gv20385200, AET7Gv20385600, AET7Gv20385700, AET7Gv20385900, AET7Gv20388400,
AET7Gv20388500, AET7Gv20434800, AET7Gv20480400, AET7Gv20487400, AET7Gv20509500, AET7Gv20509600, AET7Gv20524500, AET7Gv20540400, AET7Gv20552400, AET7Gv20773500, AET7Gv20824800, AET7Gv20844400, AET7Gv20845200, AET7Gv20911500, AET7Gv21113100, AET7Gv21239100, AET7Gv21332000

Solute transport > porins (12):
- AET5Gv20315200
- AET5Gv21224400
- AET4Gv20642500
- AET4Gv20831100
- AET3Gv20604300
- AET6Gv20580000
- AET5Gv20433500
- AET7Gv20607100
- AET3Gv20522000
- AET4Gv20787100
- AET7Gv20435100
- AET1Gv20864800
